A KEGG organism pathway
Organism: Anastrepha obliqua (West Indian fruit fly) (Eukaryotes > Animals > Insects > Diptera)
Derived from the reference map by orthology, which does not show that the pathway is active here.
Only part of this genome's gene assignments is listed here.

[Genes]
- 129239273: AMP deaminase [K01490; EC 3.5.4.6]
- Atpalpha (129235454): sodium/potassium-transporting ATPase subunit alpha [K01539; EC 7.2.2.13]
- nrv2 (129247086): sodium/potassium-transporting ATPase subunit beta-2 isoform X1 [K01540]
- Eno (129248491): enolase 1/2/3 [K01689; EC 4.2.1.11]
- capu (129246841): formin 2 [K02184]
- DAAM (129237508): dishevelled associated activator of morphogenesis [K04512]
- 129243851: thrombospondin 2/3/4/5 [K04659]
- wb (129247400): laminin, alpha 1/2 [K05637]
- 129236392: actin, indirect flight muscle [K05692]
- 129236840: actin-5, muscle-specific [K05692]
- 129237415: actin, cytoplasmic A3a [K05692]
- 129245919: actin-2, muscle-specific [K05692]
- 129252958: actin-3, muscle-specific [K05692]
- Vinc (129237038): vinculin [K05700]
- alpha-Spec (129240315): spectrin alpha, non-erythrocytic (fodrin) [K06114]
- kst (129240415): spectrin beta chain, non-erythrocytic 5 isoform X1 [K06115]
- 129244393: collagen type I alpha [K06236]
- Col4a1 (129248597): collagen alpha-1(IV) chain [K06237]
- Dg (129246213): dystroglycan 1 [K06265]
- rhea (129241520): talin [K06271]
- 129245043: nidogen (entactin) [K06826]
- 129246423: lamin-C [K07611]
- 129247056: lamin Dm0 [K07611]
- 129242506: collagen type IX alpha [K08131]
- Mlp60A (129243679): cysteine and glycine-rich protein [K09377]
- zip (129245243): myosin heavy chain 9/10/11/14 [K10352]
- cpa (129244872): F-actin-capping protein subunit alpha [K10364]
- cpb (129248091): F-actin-capping protein subunit beta [K10365]
- 129247695: tropomodulin [K10370]
- Tm2 (129245720): tropomyosin 2 [K10374]
- TpnT (129239150): troponin T, fast skeletal muscle [K12046]
- Scgbeta (129247489): beta-sarcoglycan [K12566]
- MnM (129240728): titin [K12567; EC 2.7.11.1]
- Mhc (129247025): myosin heavy chain 6/7 [K17751]
- LBR (129244920): Delta14-sterol reductase (lamin-B receptor) [K19532; EC 1.3.1.70]
- 129247481: collagen type V/XI/XXIV/XXVII, alpha [K19721]
- Frl (129242745): formic-like protein [K23957]
- form3 (129241111): inverted formin-2 [K23958]
- Syn1 (129242283): beta-syntrophin [K24064]
- Scgalpha (129249036): epsilon-sarcoglycan [K27061]
- Tmem43 (129242971): transmembrane protein 43 [K27488]

Name of this pathway: Cytoskeleton in muscle cells - Anastrepha obliqua (West Indian fruit fly)
KEGG pathway aoq04820
Class: Cellular Processes > Cell motility
